EMBL GEMs Kordiimonas lipolytica M41: Methionine Metabolism
Organism: Kordiimonas lipolytica M41
15 reactions and 12 genes.
The model file names no subsystems; reactions are grouped by the subsystem or pathway that their identifiers have in BiGG, VMH, KEGG or MetaCyc, so a group may be only a fragment of its pathway.

- Acetyl-CoA + L-Homoserine ⇌ Coenzyme A + O Acetyl L homoserine in the cytosol. Homoserine O trans acetylase (EC 2.3.1.31), encoded by WP_068143499.1 or (WP_068143499.1 and WP_082719648.1).
- L-Cysteine + O Acetyl L homoserine → Acetate + L-Cystathionine + H+ in the cytosol. Metb1 (EC 2.5.1.48), no gene assigned.
- L-Cystathionine + H2O → L-Homocysteine + Ammonium + Pyruvate in the cytosol. Cystathionine b-lyase (EC 4.4.1.8), encoded by WP_068147593.1.
- S-Adenosyl-L-homocysteine + H2O ⇌ Adenosine + L-Homocysteine in the cytosol. Adenosylhomocysteinase (EC 3.3.1.1), encoded by WP_068143315.1.
- S-Adenosyl-L-methionine + L-Homocysteine → S-Adenosyl-L-homocysteine + H+ + L-Methionine in the cytosol. Homocysteine S-methyltransferase (EC 2.1.1.10), encoded by WP_068143952.1.
- S-Adenosyl-L-methionine + Cytosine ⇌ S-Adenosyl-L-homocysteine + H+ + 5-Methylcytosine in the cytosol. Cytosine 5 methyltransferase (EC 2.1.1.37), no gene assigned.
- ATP + H2O + L-Methionine → S-Adenosyl-L-methionine + Phosphate + Diphosphate in the cytosol. Methionine adenosyltransferase (EC 2.5.1.6), encoded by WP_068143317.1.
- H2O + L-Methionine → 2-Oxobutanoate + Ammonium + Methanethiol in the cytosol. Methionine g lyase (EC 4.4.1.11), encoded by WP_068150109.1.
- Hydrogen peroxide + L-Methionine → H2O + L-Methionine Sulfoxide in the cytosol. Methionine oxidation (spontaneous), spontaneous (no gene).
- L-Methionine Sulfoxide + Reduced thioredoxin → H2O + L-Methionine + Oxidized thioredoxin in the cytosol. L-methionine-S-oxide reductase (EC 1.8.4.14), encoded by WP_068153425.1.
- Hydrogen peroxide + L-Methionine → H2O + L-methionine-R-sulfoxide in the cytosol. Methionine oxidation 2 (spontaneous), spontaneous (no gene).
- L-methionine-R-sulfoxide + Reduced thioredoxin → H2O + L-Methionine + Oxidized thioredoxin in the cytosol. L-methionine-R-sulfoxide reductase (EC 1.8.4.14), encoded by WP_068152219.1 or (WP_068143325.1 and WP_068152219.1) or (WP_068152219.1 and WP_082719914.1).
- 5-Methyltetrahydrofolate + L-Homocysteine → H+ + L-Methionine + 5,6,7,8-Tetrahydrofolate in the cytosol. Methionine synthase (EC 2.1.1.13), encoded by WP_068143952.1 or WP_068153250.1.
- 5-Methyltetrahydrofolate + L-Homocysteine → L-Methionine + 5,6,7,8-Tetrahydrofolate in the cytosol. METS (EC 2.1.1.13), encoded by WP_068153250.1.
- L-Homoserine + Succinyl-CoA → Coenzyme A + O-Succinyl-L-homoserine in the cytosol. Homoserine O-succinyltransferase (EC 2.3.1.46), no gene assigned.

Genes: WP_068143315.1, WP_068147593.1, WP_068143952.1, WP_068143499.1, WP_082719648.1, WP_068143317.1, WP_068150109.1, WP_068153250.1, WP_068153425.1, WP_068152219.1, WP_068143325.1, WP_082719914.1